A KEGG organism pathway
Organism: Streptomyces endophytica (Prokaryotes > Bacteria > Actinomycetota > Streptomyces)
Genes are placed on KEGG's reference pathway by orthology. The organism may not use every step.

Reactions
  di-trans,poly-cis-Undecaprenyl diphosphate => di-trans,poly-cis-Undecaprenyl phosphate. di-trans,poly-cis-Undecaprenyl diphosphate + H2O <=> di-trans,poly-cis-Undecaprenyl phosphate + Orthophosphate (R05627, EC 3.6.1.27). Catalysed by undecaprenyl-diphosphatase: OJ254_06595.
  UDP-N-acetyl-D-glucosamine + di-trans,poly-cis-Undecaprenyl phosphate => N-Acetyl-alpha-D-glucosaminyl-diphospho-ditrans,octacis-undecaprenol. UDP-N-acetyl-D-glucosamine + di-trans,poly-cis-Undecaprenyl phosphate <=> N-Acetyl-alpha-D-glucosaminyl-diphospho-ditrans,octacis-undecaprenol + UMP (R12859, EC 2.7.8.33). Catalysed by UDP-GlcNAc:undecaprenyl-phosphate/decaprenyl-phosphate GlcNAc-1-phosphate transferase: OJ254_02815.
  CDP-glycerol + 4-O-[(2R)-1-Glycerophospho]-N-acetyl-beta-D-mannosaminyl-(1->4)-N-acetyl-alpha-D-glucosaminyl-diphospho-ditrans,octacis-undecaprenol => PolyGroP-WTA. n CDP-glycerol + 4-O-[(2R)-1-Glycerophospho]-N-acetyl-beta-D-mannosaminyl-(1->4)-N-acetyl-alpha-D-glucosaminyl-diphospho-ditrans,octacis-undecaprenol <=> n CMP + PolyGroP-WTA (R12861, EC 2.7.8.12). Catalysed by CDP-glycerol glycerophosphotransferase: OJ254_13465.

The pathway described above: Teichoic acid biosynthesis - Streptomyces endophytica
KEGG pathway seng00552
Class: Metabolism > Glycan biosynthesis and metabolism

Teichoic acids (TAs) are a class of cell surface glycopolymers found in the cell wall of Gram-positive bacteria. They are anionic polymers consisting of glycerol phosphate (GroP) or ribitol phosphate (RboP) repeat units linked by phosphodiester bonds. There are two types of teichoic acids: wall teichoic acid (WTA), which is attached to peptidoglycan by a disaccharide linkage unit, and lipoteichoic acid (LTA), which is attached to the plasma membrane by the Glc-DAG anchor. The repat units of both WTA and LTA may further be modified by glycosyl residues and/or D-alanine esters, generating structural variations.
